Organism: Nocardiopsis gilva YIM 90087. Proteins placed by automatic annotation (unreviewed entries).

Member: gamma-glutamyltransferase (EC 2.3.2.2); glutathione gamma-glutamate hydrolase (EC 3.4.19.13). Genes: ggt (CDO52_00505, A0A223S0A4)
  an N-terminal (5-L-glutamyl)-[peptide] + an alpha-amino acid = 5-L-glutamyl amino acid + an N-terminal L-alpha-aminoacyl-[peptide] [RHEA:23904]
  an S-substituted glutathione + H2O = an S-substituted L-cysteinylglycine + L-glutamate [RHEA:59468]
  glutathione + H2O = L-cysteinylglycine + L-glutamate [RHEA:28807]

Pathway: glutathione metabolism (sulfur metabolism) in Nocardiopsis gilva YIM 90087.
